Glycogen biosynthesis in Gomphillus americanus

Class: Glycan biosynthesis. Proteins placed by automatic annotation (unreviewed entries).

Member: glycogen(starch) synthase (EC 2.4.1.11). Genes: GSY1 (GOMPHAMPRED_007903, A0A8H3I3B0)
  [(1->4)-alpha-D-glucosyl](n) + UDP-alpha-D-glucose = [(1->4)-alpha-D-glucosyl](n+1) + UDP + H(+) [RHEA:18549]
Other members. Genes: GOMPHAMPRED_006894 (A0A8H3EQL3)
